Regulation of insulin secretion

Organism: Mus musculus
Source: Reactome R-MMU-422356; GO: regulation of insulin secretion (GO:0050796)

Inferred computationally, by protein orthology, from the curated human pathway; names of forms and residue numbers follow that pathway's proteins.

PMID: 16556766, 11815463, 18200017, 11078440, 16321791

Parent pathway: Integration of energy metabolism
Contains the pathways:
- Adrenaline,noradrenaline inhibits insulin secretion
- Free fatty acids regulate insulin secretion
- Glucagon-like Peptide-1 (GLP1) regulates insulin secretion
- Acetylcholine regulates insulin secretion

Steps, following the curated links (steps without a link are placed after those that make their inputs):

Step 1. Transport of Extracellular Glucose to the Cytosol by GLUT1 and GLUT2
Reaction: Glc [extracellular region] → Glc [cytosol]
Enzyme or catalyst: GLUT1,2 [plasma membrane], D-glucose transmembrane transporter activity
Where:
  Glc = D-glucopyranose
  GLUT1,2 = any of GLUT1 / SLC2A1 tetramer, GLUT2 / SLC2A2 tetramer
  GLUT1 / SLC2A1 tetramer = complex of 4 SLC2A1
  GLUT2 / SLC2A2 tetramer = complex of 4 SLC2A2
PMID: 11780755, 8987985, 7589840, 8027028, 9751501, 8457197, 7929812, 17380317, 7593639

Step 2. KCNJ11 tetramer:ABCC8 tetramer binds 4xATP, closing the channel
Reaction: KCNJ11 tetramer:ABCC8:Mg2+:ADP tetramer [plasma membrane] + 4 ATP [cytosol] → 4 Mg2+:ADP [cytosol] + KCNJ11:ATP tetramer:ABCC8 tetramer [plasma membrane]
Enzyme or catalyst: KCNJ11 tetramer:ABCC8:Mg2+:ADP tetramer [plasma membrane], ATP binding (active unit: ABCC8)
Activators (+): RAPGEF4:cAMP Complex [plasma membrane] | Glc [cytosol] | PKA catalytic subunit [cytosol] | RAPGEF3:cAMP complex [plasma membrane]
Inhibited by: Zn2+ [extracellular region]
Where:
  KCNJ11 tetramer:ABCC8:Mg2+:ADP tetramer = complex of 4 ABCC8:Mg2+:ADP, 4 KCNJ11
  ABCC8:Mg2+:ADP = complex of ABCC8, Mg2+:ADP
  Mg2+:ADP = complex of ADP(3-), Mg2+
  KCNJ11:ATP tetramer:ABCC8 tetramer = complex of 4 ABCC8, 4 KCNJ11:ATP
  KCNJ11:ATP = complex of ATP, KCNJ11
  RAPGEF4:cAMP Complex = complex of 2 cAMP, Rapgef4
  cAMP = 3',5'-cyclic AMP(1-)
  PKA catalytic subunit = any of Prkaca, Prkacb
  RAPGEF3:cAMP complex = complex of Rapgef3, cAMP
PMID: 16556766, 16513675, 10194514, 11078440, 17919183, 18346985, 17380317, 19587354, 10866047, 17021801, 20086079, 18596924, 10206966, 10868950, 16332676
Next: step 3

Step 3. Calcium Influx through Voltage-gated Calcium Channels
Reaction: Ca2+ [extracellular region] → Ca2+ [cytosol]
Enzyme or catalyst: Voltage-gated Calcium Channels (pancreatic beta cell) [plasma membrane], voltage-gated calcium channel activity
Where:
  Voltage-gated Calcium Channels (pancreatic beta cell) = any of Voltage-gated Calcium Channel, L-type 1.2, Voltage-gated Calcium Channel, L-type, 1.3, Voltage-gated Calcium Channel, P,Q-type 2.1, Voltage-gated Calcium Channel, R-type 2.3
  Voltage-gated Calcium Channel, L-type 1.2 = complex of Cacna1c(1-2221), Beta Subunit of Voltage-dependent Calcium Channel (pancreatic beta cell), CACNA2D2(19-1150) (Cacna2d2)
  Beta Subunit of Voltage-dependent Calcium Channel (pancreatic beta cell) = any of CACNB2, CACNB3
  Voltage-gated Calcium Channel, L-type, 1.3 = complex of Beta Subunit of Voltage-dependent Calcium Channel (pancreatic beta cell), Cacna1d(1-2161), CACNA2D2(19-1150) (Cacna2d2)
  Voltage-gated Calcium Channel, P,Q-type 2.1 = complex of Beta Subunit of Voltage-dependent Calcium Channel (pancreatic beta cell), Cacna1a, CACNA2D2(19-1150) (Cacna2d2)
  Voltage-gated Calcium Channel, R-type 2.3 = complex of Cacna1e, Beta Subunit of Voltage-dependent Calcium Channel (pancreatic beta cell), CACNA2D2(19-1150) (Cacna2d2)
PMID: 11815463, 15000528, 15585596, 16868246, 11815462, 16513675, 1309948, 17660294, 11815460, 10424882, 15504896
Follows, from another pathway: Potassium voltage-gated channels close in reponse to PKA (in Glucagon-like Peptide-1 (GLP1) regulates insulin secretion)

Step 4. Meglitinides bind ABCC8
Reaction: KCNJ11 tetramer:ABCC8:Mg2+:ADP tetramer [plasma membrane] + Meglitinides [extracellular region] → ABCC8:Meglitinides [plasma membrane]
Where:
  Meglitinides = any of nateglinide, AGEE-623ZW, mitiglinide
  nateglinide = nateglinide [Guide to Pharmacology:6833]
  AGEE-623ZW = repaglinide [Guide to Pharmacology:6841]
  mitiglinide = mitiglinide [PubChem Compound:121891]
  ABCC8:Meglitinides = complex of KCNJ11 tetramer:ABCC8:Mg2+:ADP tetramer, Meglitinides
PMID: 29108130, 11264248, 11716850, 9739505, 12196472, 11577798, 15678092, 31067468, 12764427, 10773014, 23992284

Step 5. SU drugs bind ABCC8 (in KCNJ11 tetramer:ABCC8:Mg2+:ADP tetramer)
Reaction: KCNJ11 tetramer:ABCC8:Mg2+:ADP tetramer [plasma membrane] + SU drugs [extracellular region] → ABCC8:SU drugs [plasma membrane]
Where:
  SU drugs = any of tolbutamide, chlorpropamide, tolazamide, glipizide, gliclazide, glyburide, glimepiride
  tolbutamide = tolbutamide [Guide to Pharmacology:6848]
  chlorpropamide = chlorpropamide [Guide to Pharmacology:6801]
  tolazamide = tolazamide [Guide to Pharmacology:6847]
  glipizide = glipizide [Guide to Pharmacology:6821]
  gliclazide = gliclazide [PubChem Compound:3475]
  glyburide = glibenclamide [Guide to Pharmacology:2414]
  glimepiride = glimepiride [Guide to Pharmacology:6820]
  ABCC8:SU drugs = complex of KCNJ11 tetramer:ABCC8:Mg2+:ADP tetramer, SU drugs
PMID: 18220763, 6019353, 26517901, 6424440, 17259518, 3517644, 27713388, 11078469, 9726229, 15305887, 8675920, 3923453, 13459201, 12475777, 30392544, 10342826, 6435940, 9350615, 10526167

Participating genes (sub-pathways included) (67): 1133, 1135, 7386, 7387, 7638, 9724, Abcc8, Acsl3, Acsl4, Adcy5, Adcy6, Adra2a, Adra2c, Cacna1a, Cacna1c, Cacna1d, Cacna1e, Cacna2d2, Cacnb2, Cacnb3, Cd36, Ffar1, Gcg, Glp1r, Gna11, Gna14, Gnai1, Gnai2, Gnaq, Gnas, Gnb1, Gnb2, Gnb3, Gnb4, Gnb5, Gng10, Gng11, Gng12, Gng13, Gng2, Gng3, Gng4, Gng5, Gng7, Gng8, Gngt1, Gngt2, Itpr1, Itpr2, Itpr3, Kcnb1, Kcnc2, Kcng2, Kcnj11, Kcns3, Marcks, Plcb1, Plcb2, Plcb3, Prkaca, Prkacb, Prkca, Rap1a, Rapgef3, Rapgef4, Slc2a1, Slc2a2